# Riboflavin metabolism - Acinetobacter suaedae
KEGG pathway asue00740
Organism: Acinetobacter suaedae (Prokaryotes > Bacteria > other Gammaproteobacteria > Acinetobacter)
Derived from the reference map by orthology, which does not show that the pathway is active here.
Only part of this genome's gene assignments is listed here.
Class: Metabolism > Metabolism of cofactors and vitamins

Reactions:
* GTP => 2,5-Diamino-6-(5-phospho-D-ribosylamino)pyrimidin-4(3H)-one. GTP + 4 H2O <=> Formate + 2,5-Diamino-6-(5-phospho-D-ribosylamino)pyrimidin-4(3H)-one + 2 Orthophosphate (R00425, EC 3.5.4.25). Catalysed by GTP cyclohydrolase II: ribA (F2A31_01780); 3,4-dihydroxy 2-butanone 4-phosphate synthase / GTP cyclohydrolase II: ribB (F2A31_00360).
* 2,5-Diamino-6-(5-phospho-D-ribosylamino)pyrimidin-4(3H)-one => 5-Amino-6-(5'-phosphoribosylamino)uracil. 2,5-Diamino-6-(5-phospho-D-ribosylamino)pyrimidin-4(3H)-one + H2O <=> 5-Amino-6-(5'-phosphoribosylamino)uracil + Ammonia (R03459, EC 3.5.4.26). Catalysed by diaminohydroxyphosphoribosylaminopyrimidine deaminase / 5-amino-6-(5-phosphoribosylamino)uracil reductase: ribD (F2A31_14510).
* 5-Amino-6-(5'-phosphoribosylamino)uracil => 5-Amino-6-(5'-phospho-D-ribitylamino)uracil. 5-Amino-6-(5'-phospho-D-ribitylamino)uracil + NADP+ <=> 5-Amino-6-(5'-phosphoribosylamino)uracil + NADPH + H+ (R03458, EC 1.1.1.193). Catalysed by diaminohydroxyphosphoribosylaminopyrimidine deaminase / 5-amino-6-(5-phosphoribosylamino)uracil reductase: ribD.
* D-Ribulose 5-phosphate => L-3,4-Dihydroxybutan-2-one 4-phosphate. D-Ribulose 5-phosphate <=> L-3,4-Dihydroxybutan-2-one 4-phosphate + Formate (R07281, EC 4.1.99.12). Catalysed by 3,4-dihydroxy 2-butanone 4-phosphate synthase: ribB (F2A31_11610); 3,4-dihydroxy 2-butanone 4-phosphate synthase / GTP cyclohydrolase II: ribB.
* 5-Amino-6-(1-D-ribitylamino)uracil + L-3,4-Dihydroxybutan-2-one 4-phosphate => 6,7-Dimethyl-8-(D-ribityl)lumazine. 5-Amino-6-(1-D-ribitylamino)uracil + L-3,4-Dihydroxybutan-2-one 4-phosphate <=> 6,7-Dimethyl-8-(D-ribityl)lumazine + 2 H2O + Orthophosphate (R04457, EC 2.5.1.78). Catalysed by 6,7-dimethyl-8-ribityllumazine synthase: ribE (F2A31_00355).
* FMN => Reduced FMN. Reduced FMN + NADP+ <=> FMN + NADPH + H+ (R05706, EC 1.5.1.38). Catalysed by FMN reductase: msuE (F2A31_00810).
* Prenol => Dimethylallyl phosphate. Prenol + ATP <=> Dimethylallyl phosphate + ADP (R12897, EC 2.7.1.-). Catalysed by hydroxyethylthiazole kinase: thiM (F2A31_06440).
